Organism: Salinigranum rubrum GX10, genome GCF_002906575.1 (Euryarchaeota); 2 of 3 orthologous groups of one pathway present.

- LipA, Lipoate synthase (COG0320; EC 2.8.1.8): C2R22_RS20410 (WP_103427402.1, 315 aa)
  [[Fe-S] cluster scaffold protein carrying a second [4Fe-4S](2+) cluster] + N(6)-octanoyl-L-lysyl-[protein] + 2 oxidized [2Fe-2S]-[ferredoxin] + 2 S-adenosyl-L-methionine + 4 H(+) = [[Fe-S] cluster scaffold protein] + N(6)-[(R)-dihydrolipoyl]-L-lysyl-[protein] + 4 Fe(3+) + 2 hydrogen sulfide + 2 5'-deoxyadenosine + 2 L-methionine + 2 reduced [2Fe-2S]-[ferredoxin]
- LplA, Lipoate-protein ligase A (COG0095; EC 6.3.1.20): C2R22_RS02760 (WP_103424337.1, 274 aa), C2R22_RS17995 (WP_103426989.1, 246 aa)
  L-lysyl-[lipoyl-carrier protein] + (R)-lipoate + ATP = N(6)-[(R)-lipoyl]-L-lysyl-[lipoyl-carrier protein] + AMP + diphosphate + H(+)
Not found in this genome: LipB (COG0321)

Pathway or system: Lipoate biosynthesis.
